KEGG_4-COUMARATE--COA_LIGASE
Populus trichocarpa, PlantGSEA

4-coumarate--CoA ligase

Genes (8):
Potri.001G036900, Potri.018G094200, Potri.001G055700, Potri.006G169600, Potri.006G169700, Potri.004G102000, Potri.017G112800, Potri.019G049500
